Nucleotide metabolism > pyrimidines > phosphotransfers
Setaria italica, MapMan bin assignment (PLAZA 5.0)

Identifier: 6.2.3
Parent bin: Nucleotide metabolism > pyrimidines
Child terms with annotated genes: Nucleotide metabolism > pyrimidines > phosphotransfers > uridylate kinase (4); Nucleotide metabolism > pyrimidines > phosphotransfers > plastidial UMP kinase (PUMPKIN) (1)

Nucleotide metabolism > pyrimidines > phosphotransfers > uridylate kinase (4):
Seita.4G007200 Seita.1G339500 Seita.7G006900 Seita.6G192300

Nucleotide metabolism > pyrimidines > phosphotransfers > plastidial UMP kinase (PUMPKIN) (1):
- Seita.4G032800
